Pyruvate metabolism - Moraxella sp. FZFQ2102
KEGG pathway mora00620
Organism: Moraxella sp. FZFQ2102 (Prokaryotes > Bacteria > other Gammaproteobacteria > Moraxella)
The steps and any description are KEGG's general ones. This genome's genes are matched to them by orthology.
Class: Metabolism > Carbohydrate metabolism

Pyruvate oxidation, pyruvate => acetyl-CoA (module M00307, complete in this genome):
Step 1: Pyruvate + Thiamin diphosphate => 2-(alpha-Hydroxyethyl)thiamine diphosphate. Pyruvate + Thiamin diphosphate <=> 2-(alpha-Hydroxyethyl)thiamine diphosphate + CO2 (R00014, EC 1.2.4.1). Catalysed by pyruvate dehydrogenase E1 component: aceE (NGM44_10190).
Step 2: 2-(alpha-Hydroxyethyl)thiamine diphosphate + Enzyme N6-(lipoyl)lysine <=> [Dihydrolipoyllysine-residue acetyltransferase] S-acetyldihydrolipoyllysine + Thiamin diphosphate (R03270, EC 1.2.4.1). Catalysed by pyruvate dehydrogenase E1 component: aceE.
Step 3: [Dihydrolipoyllysine-residue acetyltransferase] S-acetyldihydrolipoyllysine <=> Acetyl-CoA + Enzyme N6-(dihydrolipoyl)lysine. Acetyl-CoA + Enzyme N6-(dihydrolipoyl)lysine <=> CoA + [Dihydrolipoyllysine-residue acetyltransferase] S-acetyldihydrolipoyllysine (R02569, EC 2.3.1.12). Catalysed by pyruvate dehydrogenase E2 component (dihydrolipoyllysine-residue acetyltransferase): NGM44_10195.
- Alternative to steps 1-3: Pyruvate => Acetyl-CoA. Pyruvate + CoA + NAD+ <=> Acetyl-CoA + CO2 + NADH + H+ (R00209, EC 1.2.1.104). Catalysed by pyruvate dehydrogenase E1 component: aceE; dihydrolipoyl dehydrogenase: lpdA (NGM44_06330); pyruvate dehydrogenase E2 component (dihydrolipoyllysine-residue acetyltransferase): NGM44_10195.
Step 4: Enzyme N6-(dihydrolipoyl)lysine <=> Enzyme N6-(lipoyl)lysine. Enzyme N6-(dihydrolipoyl)lysine + NAD+ <=> Enzyme N6-(lipoyl)lysine + NADH + H+ (R07618, EC 1.8.1.4). Catalysed by dihydrolipoyl dehydrogenase: lpdA.

CAM (Crassulacean acid metabolism), dark (module M00168, complete in this genome):
Step 1: Phosphoenolpyruvate + CO2 => Oxaloacetate. Orthophosphate + Oxaloacetate <=> H2O + Phosphoenolpyruvate + CO2 (R00345, EC 4.1.1.31). Catalysed by phosphoenolpyruvate carboxylase: ppc (NGM44_08810).
Step 2: Oxaloacetate <=> (S)-Malate. (S)-Malate + NAD+ <=> Oxaloacetate + NADH + H+ (R00342, EC 1.1.1.37). Catalysed by malate dehydrogenase: NGM44_07815.

Further reactions:
- (S)-Malate <=> Pyruvate + CO2. (S)-Malate + NADP+ <=> Pyruvate + CO2 + NADPH + H+ (R00216, EC 1.1.1.40). Catalysed by malate dehydrogenase (oxaloacetate-decarboxylating)(NADP+): NGM44_02340.
- Acetyl phosphate <=> Acetate. ATP + Acetate <=> ADP + Acetyl phosphate (R00315, EC 2.7.2.1). Catalysed by acetate kinase: NGM44_08240.
- Pyruvate <=> Phosphoenolpyruvate. ATP + Pyruvate + H2O <=> AMP + Phosphoenolpyruvate + Orthophosphate (R00199, EC 2.7.9.2). Catalysed by pyruvate, water dikinase: ppsA (NGM44_09385).
- Acetyl-CoA => Acetoacetyl-CoA. 2 Acetyl-CoA <=> CoA + Acetoacetyl-CoA (R00238, EC 2.3.1.9). Catalysed by acetyl-CoA C-acetyltransferase: NGM44_01510, NGM44_10610.
- Acetyl-CoA => (S)-Malate. (S)-Malate + CoA <=> Acetyl-CoA + H2O + Glyoxylate (R00472, EC 2.3.3.9). Catalysed by malate synthase: NGM44_07300.
- (S)-Malate <=> Pyruvate. (S)-Malate + NAD+ <=> Pyruvate + CO2 + NADH + H+ (R00214, EC 1.1.1.38). Catalysed by malate dehydrogenase (oxaloacetate-decarboxylating): maeA (NGM44_06865).
- Acetate <=> Acetyl-CoA. Succinyl-CoA + Acetate <=> Acetyl-CoA + Succinate (R10343, EC 2.8.3.18). Catalysed by succinyl-CoA:acetate CoA-transferase: NGM44_09045.
- Acetyl-CoA => Malonyl-CoA. ATP + Acetyl-CoA + HCO3- <=> ADP + Orthophosphate + Malonyl-CoA (R00742, EC 6.4.1.2). Catalysed by acetyl-CoA carboxylase, biotin carboxylase subunit: accC (NGM44_10760); acetyl-CoA carboxylase carboxyl transferase subunit alpha: NGM44_06820; acetyl-CoA carboxylase carboxyl transferase subunit beta: accD (NGM44_08175); acetyl-CoA carboxylase biotin carboxyl carrier protein: accB (NGM44_08065), accB (NGM44_10755).
- Acetyl-CoA => alpha-Isopropylmalate. alpha-Isopropylmalate + CoA <=> Acetyl-CoA + 3-Methyl-2-oxobutanoic acid + H2O (R01213, EC 2.3.3.13). Catalysed by 2-isopropylmalate synthase: leuA (NGM44_00120).
- Pyruvate <=> (R)-Lactate. (R)-Lactate + Quinone <=> Pyruvate + Hydroquinone (R11591, EC 1.1.5.12). Catalysed by D-lactate dehydrogenase (quinone): dld (NGM44_04090).
- (R)-Lactate => Pyruvate. (R)-Lactate + 2 Ferricytochrome c <=> Pyruvate + 2 Ferrocytochrome c + 2 H+ (R00197, EC 1.1.2.4). Catalysed by D-lactate dehydrogenase (cytochrome): NGM44_07620.
- (R)-Lactate <=> Pyruvate. (R)-Lactate + NAD+ <=> Pyruvate + NADH + H+ (R00704, EC 1.1.1.28). Catalysed by D-lactate dehydrogenase (quinone): dld.
- Oxaloacetate <=> Phosphoenolpyruvate. GTP + Oxaloacetate <=> GDP + Phosphoenolpyruvate + CO2 (R00431, EC 4.1.1.32). Catalysed by phosphoenolpyruvate carboxykinase (GTP): NGM44_10080.
- Oxaloacetate <=> Phosphoenolpyruvate. ITP + Oxaloacetate <=> IDP + Phosphoenolpyruvate + CO2 (R00726, EC 4.1.1.32). Catalysed by phosphoenolpyruvate carboxykinase (GTP): NGM44_10080.
- (S)-Malate <=> Fumarate. (S)-Malate <=> Fumarate + H2O (R01082, EC 4.2.1.2). Catalysed by fumarate hydratase, class I: NGM44_04420.
- (S)-Malate <=> Oxaloacetate. (S)-Malate + FAD <=> Oxaloacetate + FADH2 (R01257, EC 1.1.5.4). Catalysed by malate dehydrogenase (quinone): mqo (NGM44_03085).
- Ethanol <=> Acetaldehyde. Ethanol + NADP+ <=> Acetaldehyde + NADPH + H+ (R00746, EC 1.1.1.2). Catalysed by alcohol/geraniol dehydrogenase (NADP+): NGM44_05415.
- Acetaldehyde <=> Acetate. Acetaldehyde + NADP+ + H2O <=> Acetate + NADPH + H+ (R00711, EC 1.2.1.-). Catalysed by aldehyde dehydrogenase: NGM44_06315.
- Ethanol <=> Acetaldehyde. Ethanol + NAD+ <=> Acetaldehyde + NADH + H+ (R00754, EC 1.1.1.1). Catalysed by alcohol dehydrogenase: NGM44_00265.
- (R)-S-Lactoylglutathione => (R)-Lactate. (R)-S-Lactoylglutathione + H2O <=> Glutathione + (R)-Lactate (R01736, EC 3.1.2.6). Catalysed by hydroxyacylglutathione hydrolase: gloB (NGM44_00150).
- (R)-S-Lactoylglutathione <=> Methylglyoxal. (R)-S-Lactoylglutathione <=> Glutathione + Methylglyoxal (R02530, EC 4.4.1.5). Catalysed by lactoylglutathione lyase: gloA (NGM44_08005).

Other genes on the map:
- NGM44_01825: alpha-hydroxy-acid oxidizing protein [K29125; EC 1.1.5.15]

Modules complete in this genome:
- CAM (Crassulacean acid metabolism), dark (M00168)
- Pyruvate oxidation, pyruvate => acetyl-CoA (M00307)
